MapMan bin: Protein homeostasis > protein quality control
Species: Quercus lobata
Database: MapMan bin assignment (PLAZA 5.0)
Identifier: 19.1
Parent bin: Protein homeostasis
Child terms with annotated genes: Protein homeostasis > protein quality control > ER Quality Control (ERQC) machinery (23); Protein homeostasis > protein quality control > ribosome-associated chaperone activities (12); Protein homeostasis > protein quality control > mitochondrial Hsp70 chaperone system (7); Protein homeostasis > protein quality control > plastidial Hsp70 chaperone system (8); Protein homeostasis > protein quality control > cytosolic  Hsp70 chaperone system (36); Protein homeostasis > protein quality control > Hsp90 chaperone system (19); Protein homeostasis > protein quality control > Hsp60 chaperone system (17); Protein homeostasis > protein quality control > smallHsp holdase chaperone activities (46)

Protein homeostasis > protein quality control > ER Quality Control (ERQC) machinery (23):
- LOC115991622 (heat shock 70 kDa protein 16-like)
- LOC115984351 (heat shock protein 70 (Hsp 70) family protein)
- LOC115991383 (calreticulin-3-like)
- ATERDJ3B (DNAJ heat shock family protein)
- QL02p099301
- LOC115982532 (ARM repeat superfamily protein)
- ATERDJ3A (DNAJ heat shock N-terminal domain-containing protein)
- LOC115994408 (Glycosyl hydrolase family 47 protein)
- LOC115963722 (Glycosyl hydrolase family 47 protein)
- QL05p075154
- LOC115981999 (calnexin homolog 1-like)
- LOC115963686 (calreticulin-3-like)
- QL08p015836
- LOC115988835 (heat shock 70 kDa protein 15-like)
- LOC115957681 (heat shock 70 kDa protein 16-like)
- LOC115965872 (calnexin homolog)
- MNS3 (alpha-mannosidase 3)
- QL93p0073_0728
- QL09p008289
- P58IPK (DnaJ P58IPK-like protein)
- LOC115980062 (calreticulin)
- SDF2 (stromal cell-derived factor 2-like protein precursor)
- QL05p073729

Protein homeostasis > protein quality control > ribosome-associated chaperone activities (12):
- LOC115960734 (nascent polypeptide-associated complex subunit alpha-like protein 2)
- QL02p054765
- QL02p055814
- QL08p031489
- QL02p054733
- LOC115987094 (Nascent polypeptide-associated complex (NAC), alpha subunit family protein)
- LOC115994603 (dnaJ homolog subfamily C member 2-like)
- QL02p054750
- LOC115975883 (nascent polypeptide-associated complex subunit beta-like)
- LOC115964192 (DNAJ heat shock N-terminal domain-containing protein)
- QL02p055830
- QL02p055797

Protein homeostasis > protein quality control > mitochondrial Hsp70 chaperone system (7):
- QL04p004749
- QL04p003543
- QL06p037404
- MTHSC70-2 (mitochondrial HSO70 2)
- AR192 (Co-chaperone GrpE family protein)
- QL02p017760
- QL06p048741

Protein homeostasis > protein quality control > plastidial Hsp70 chaperone system (8):
- LOC115984127 (stromal 70 kDa heat shock-related protein, chloroplastic-like)
- QL06p048741
- QL07p016316
- QL05p030721
- LOC115971356 (Co-chaperone GrpE family protein)
- QL10p031268
- QL07p016392
- CPHSC70-1 (chloroplast heat shock protein 70-1)

Protein homeostasis > protein quality control > cytosolic  Hsp70 chaperone system (36):
BAG1, BAG4, HSP70T-2, LOC115951173, LOC115953867, LOC115955269, LOC115955595, LOC115955617, LOC115955880, LOC115956006, LOC115957458, LOC115957507, LOC115958032, LOC115962184, LOC115963805, LOC115968617, LOC115969962, LOC115970904, LOC115977277, LOC115982310, LOC115982947, LOC115984372, LOC115986492, LOC115987279, LOC115987286,
LOC115987291, LOC115987312, LOC115989790, LOC115989871, LOC115991733, QL02p016607, QL07p031206, QL07p047945, QL08p059902, QL10p058583, QL10p059290

Protein homeostasis > protein quality control > Hsp90 chaperone system (19):
- CR88 (Chaperone protein htpG family protein)
- LOC115952199 (HSP20-like chaperones superfamily protein)
- LOC115957912 (heat shock cognate protein 80)
- LOC115959703 (protein SGT1 homolog)
- LOC115960689 (heat shock protein 83-like)
- LOC115960690 (heat shock protein 83)
- LOC115960691 (heat shock protein 83-like)
- LOC115969821 (heat shock protein 83-like)
- LOC115972549 (HSP20-like chaperones superfamily protein)
- LOC115975483 (co-chaperone protein p23-1-like)
- LOC115977859 (co-chaperone protein p23-1-like)
- LOC115989348 (heat shock cognate protein 80-like)
- QL02p033314
- QL07p047610
- QL08p028619
- QL08p028622
- QL12p026649
- QL93p0326_0012
- SHD (Chaperone protein htpG family protein)

Protein homeostasis > protein quality control > Hsp60 chaperone system (17):
CPN60A, LOC115968546, LOC115968746, LOC115977680, LOC115978307, LOC115981186, LOC115981978, LOC115988368, LOC115995356, QL01p042164, QL03p032436, QL04p026246, QL07p011767, QL07p024952, QL08p009880, QL11p001962, QL11p001997

Protein homeostasis > protein quality control > smallHsp holdase chaperone activities (46):
ATHSP22.0, HSP21, HSP23.6-MITO, LOC115949692, LOC115953759, LOC115954113, LOC115954553, LOC115954870, LOC115957328, LOC115957842, LOC115965412, LOC115965701, LOC115967767, LOC115967783, LOC115968031, LOC115968818, LOC115968868, LOC115968877, LOC115968920, LOC115969018, LOC115969426, LOC115969427, LOC115971696, LOC115975209, LOC115975940,
LOC115977662, LOC115978118, LOC115978238, LOC115985745, LOC115985752, LOC115985763, LOC115985772, LOC115985781, LOC115989037, LOC115989376, LOC115993014, LOC115993200, LOC115993360, LOC115993617, LOC115993703, LOC115993874, LOC115993961, QL05p073552, QL05p073792, QL08p062338, QL08p062373
